MIRBASE_MIR827
Gossypium raimondii, PlantGSEA

Predicted targets of miR827

Genes (17):
Gorai.001G094300, Gorai.001G095100, Gorai.001G162900, Gorai.003G099400, Gorai.005G012600, Gorai.005G239800, Gorai.005G268600, Gorai.009G258800, Gorai.009G329400, Gorai.010G076800, Gorai.010G142400, Gorai.010G226000, Gorai.011G058200, Gorai.012G114700, Gorai.012G124600, Gorai.012G173100, Gorai.013G005100
